Cell cycle organisation > mitosis and meiosis > sister chromatid separation > spindle assembly checkpoint machinery
Tripterygium wilfordii, MapMan bin assignment (PLAZA 5.0)

Identifier: 13.3.4.5
Parent bin: Cell cycle organisation > mitosis and meiosis > sister chromatid separation
Child terms with annotated genes: Cell cycle organisation > mitosis and meiosis > sister chromatid separation > spindle assembly checkpoint machinery > mitotic checkpoint kinase (BUB1) (1); Cell cycle organisation > mitosis and meiosis > sister chromatid separation > spindle assembly checkpoint machinery > checkpoint protein (BUB3) (3); Cell cycle organisation > mitosis and meiosis > sister chromatid separation > spindle assembly checkpoint machinery > checkpoint protein (MAD1) (1); Cell cycle organisation > mitosis and meiosis > sister chromatid separation > spindle assembly checkpoint machinery > checkpoint protein (MAD2) (2); Cell cycle organisation > mitosis and meiosis > sister chromatid separation > spindle assembly checkpoint machinery > checkpoint protein (MAD3/BUBR1) (2); Cell cycle organisation > mitosis and meiosis > sister chromatid separation > spindle assembly checkpoint machinery > mitotic checkpoint kinase (MPS1) (1); Cell cycle organisation > mitosis and meiosis > sister chromatid separation > spindle assembly checkpoint machinery > checkpoint protein (TANMEI) (2); Cell cycle organisation > mitosis and meiosis > sister chromatid separation > spindle assembly checkpoint machinery > checkpoint protein (RAD17) (1)

Cell cycle organisation > mitosis and meiosis > sister chromatid separation > spindle assembly checkpoint machinery > mitotic checkpoint kinase (BUB1) (1):
TWI59G1154

Cell cycle organisation > mitosis and meiosis > sister chromatid separation > spindle assembly checkpoint machinery > checkpoint protein (BUB3) (3):
- TWI14G0004
- TWI23G1219
- TWI75G0147

Cell cycle organisation > mitosis and meiosis > sister chromatid separation > spindle assembly checkpoint machinery > checkpoint protein (MAD1) (1):
- TWI59G1011

Cell cycle organisation > mitosis and meiosis > sister chromatid separation > spindle assembly checkpoint machinery > checkpoint protein (MAD2) (2):
TWI18G0072, TWI75G1255

Cell cycle organisation > mitosis and meiosis > sister chromatid separation > spindle assembly checkpoint machinery > checkpoint protein (MAD3/BUBR1) (2):
TWI73G0876, TWI56G0687

Cell cycle organisation > mitosis and meiosis > sister chromatid separation > spindle assembly checkpoint machinery > mitotic checkpoint kinase (MPS1) (1):
TWI56G1242

Cell cycle organisation > mitosis and meiosis > sister chromatid separation > spindle assembly checkpoint machinery > checkpoint protein (TANMEI) (2):
TWI36G0257, TWI36G0035

Cell cycle organisation > mitosis and meiosis > sister chromatid separation > spindle assembly checkpoint machinery > checkpoint protein (RAD17) (1):
- TWI12G0492
